Organism: Triticum aestivum
Source: MapMan bin assignment (PLAZA 5.0)

Genes assigned to this bin (3):
- LOC123107095 (phospholipase D alpha 1)
- LOC123116225 (phospholipase D alpha 1)
- LOC123124853 (phospholipase D alpha 1)

MapMan bin: Lipid metabolism > lipid degradation > phospholipase activities > phospholipase D activities > phospholipase D (PLD-epsilon)
Identifier: 5.7.2.4.4
Parent bin: Lipid metabolism > lipid degradation > phospholipase activities > phospholipase D activities
